Gut microbiome atlas model msp_1024: Valine, leucine and isoleucine biosynthesis
Organism: uncultured Selenomonadales bacterium RUG048 (metagenomic species pangenome msp_1024)
12 reactions.
The model file names no subsystems; reactions are grouped by the subsystem or pathway that their identifiers have in BiGG, VMH, KEGG or MetaCyc, so a group may be only a fragment of its pathway.

- NADH + CO2 + 2-Oxobutyrate <=> NAD + D-erythro-3-Methylmalate in the cytosol. rxn00735 (EC 1.1.1.85), no gene assigned.
- H2O + Citraconate <=> D-erythro-3-Methylmalate in the cytosol. rxn02751, no gene assigned.
- H2O + Acetyl-CoA + 3-Methyl-2-oxobutanoate => CoA + H+ + 2-Isopropylmalate in the cytosol. 3-Carboxy-3-hydroxy-4-methylpentanoate 3-methyl-2-oxobutanoate-lyase (EC 2.3.3.13, 4.1.3.12), no gene assigned.
- 2-Isopropylmalate <=> H2O + 2-Isopropylmaleate in the cytosol. 2-Isopropylmalate hydro-lyase (EC 4.2.1.33), no gene assigned.
- 3-Isopropylmalate <=> H2O + 2-Isopropylmaleate in the cytosol. 3-Isopropylmalate hydro-lyase (EC 4.2.1.33), no gene assigned.
- D-Citramalate <=> H2O + Citraconate in the cytosol. (R)-2-Methylmalate hydro-lyase (EC 4.2.1.35), no gene assigned.
- NAD + 3-Isopropylmalate <=> NADH + H+ + 2-isopropyl-3-oxosuccinate in the cytosol. 3-Isopropylmalate:NAD+ oxidoreductase (EC 1.1.1.85), no gene assigned.
- NADPH + H+ + 2-Oxo-3-hydroxyisovalerate => NADP + 2,3-Dihydroxy-isovalerate in the cytosol. (R)-2,3-Dihydroxy-3-methylbutanoate:NADP+ oxidoreductase (EC 1.1.1.86), no gene assigned.
- Pyruvate + H+ + 2-Oxobutyrate => CO2 + 2-Aceto-2-hydroxybutanoate in the cytosol. 2-aceto-2-hydroxybutanoate synthase (EC 4.1.3.18), no gene assigned.
- 2-Aceto-2-hydroxybutanoate <=> (R)-3-Hydroxy-3-methyl-2-oxopentanoate in the cytosol. (S)-2-Aceto-2-hydroxybutanoate:NADP+ oxidoreductase (isomerizing) (EC 1.1.1.86, 5.4.99.3), no gene assigned.
- NADPH + H+ + (R)-3-Hydroxy-3-methyl-2-oxopentanoate => NADP + 2,3-Dihydroxy-3-methylvalerate in the cytosol. (R)-2,3-Dihydroxy-3-methylpentanoate:NADP+ oxidoreductase (EC 1.1.1.86), no gene assigned.
- 2,3-Dihydroxy-3-methylvalerate => H2O + 3MOP in the cytosol. (R)-2,3-Dihydroxy-3-methylpentanoate hydro-lyase (EC 4.2.1.9), no gene assigned.